Riboflavin metabolism - Beta vulgaris (sugar beet)
KEGG pathway bvg00740
Organism: Beta vulgaris (sugar beet) (Eukaryotes > Plants > Eudicots > Goosefoot family)
Derived from the reference map by orthology, which does not show that the pathway is active here.
Class: Metabolism > Metabolism of cofactors and vitamins

## Riboflavin biosynthesis, plants and bacteria, GTP => riboflavin/FMN/FAD (module M00125, complete in this genome)
Step 1: GTP => 2,5-Diamino-6-(5-phospho-D-ribosylamino)pyrimidin-4(3H)-one. GTP + 4 H2O <=> Formate + 2,5-Diamino-6-(5-phospho-D-ribosylamino)pyrimidin-4(3H)-one + 2 Orthophosphate (R00425, EC 3.5.4.25). Catalysed by 3,4-dihydroxy 2-butanone 4-phosphate synthase / GTP cyclohydrolase II: LOC104904060 (104904060), 104898811, LOC104900175 (104900175).
Step 2: 2,5-Diamino-6-(5-phospho-D-ribosylamino)pyrimidin-4(3H)-one => 5-Amino-6-(5'-phosphoribosylamino)uracil. 2,5-Diamino-6-(5-phospho-D-ribosylamino)pyrimidin-4(3H)-one + H2O <=> 5-Amino-6-(5'-phosphoribosylamino)uracil + Ammonia (R03459, EC 3.5.4.26). Catalysed by diaminohydroxyphosphoribosylaminopyrimidine deaminase / 5-amino-6-(5-phosphoribosylamino)uracil reductase: 104890211, 104887590.
Step 3: 5-Amino-6-(5'-phosphoribosylamino)uracil => 5-Amino-6-(5'-phospho-D-ribitylamino)uracil. 5-Amino-6-(5'-phospho-D-ribitylamino)uracil + NADP+ <=> 5-Amino-6-(5'-phosphoribosylamino)uracil + NADPH + H+ (R03458, EC 1.1.1.193). Catalysed by diaminohydroxyphosphoribosylaminopyrimidine deaminase / 5-amino-6-(5-phosphoribosylamino)uracil reductase: 104890211, 104887590.
Step 4: 5-Amino-6-(5'-phospho-D-ribitylamino)uracil => 5-Amino-6-(1-D-ribitylamino)uracil. 5-Amino-6-(5'-phospho-D-ribitylamino)uracil + H2O <=> 5-Amino-6-(1-D-ribitylamino)uracil + Orthophosphate (R07280, EC 3.1.3.104). Catalysed by FMN hydrolase / 5-amino-6-(5-phospho-D-ribitylamino)uracil phosphatase: 104890216; 5-amino-6-(5-phospho-D-ribitylamino)uracil phosphatase: 104886529.
Step 5: New starting compound: D-Ribulose 5-phosphate => L-3,4-Dihydroxybutan-2-one 4-phosphate. D-Ribulose 5-phosphate <=> L-3,4-Dihydroxybutan-2-one 4-phosphate + Formate (R07281, EC 4.1.99.12). Catalysed by 3,4-dihydroxy 2-butanone 4-phosphate synthase: 104898811; 3,4-dihydroxy 2-butanone 4-phosphate synthase / GTP cyclohydrolase II: LOC104904060, 104898811, LOC104900175.
Step 6: 5-Amino-6-(1-D-ribitylamino)uracil + L-3,4-Dihydroxybutan-2-one 4-phosphate => 6,7-Dimethyl-8-(D-ribityl)lumazine. 5-Amino-6-(1-D-ribitylamino)uracil + L-3,4-Dihydroxybutan-2-one 4-phosphate <=> 6,7-Dimethyl-8-(D-ribityl)lumazine + 2 H2O + Orthophosphate (R04457, EC 2.5.1.78). Catalysed by 6,7-dimethyl-8-ribityllumazine synthase: 104907670, 104889081.
Step 7: 6,7-Dimethyl-8-(D-ribityl)lumazine => Riboflavin. 2 6,7-Dimethyl-8-(D-ribityl)lumazine <=> Riboflavin + 5-Amino-6-(1-D-ribitylamino)uracil (R00066, EC 2.5.1.9). Catalysed by riboflavin synthase: LOC104903022 (104903022), LOC104891408 (104891408).
Step 8: Riboflavin => FMN. ATP + Riboflavin <=> ADP + FMN (R00549, EC 2.7.1.26). Catalysed by riboflavin kinase / FMN hydrolase: 104900549, 104903544.
Step 9: FMN => FAD. ATP + FMN <=> Diphosphate + FAD (R00161, EC 2.7.7.2). Catalysed by FAD synthetase: 104902545.

## Further reactions
  FMN => Riboflavin. FMN + H2O <=> Riboflavin + Orthophosphate (R00548, EC 3.1.3.102, 3.1.3.2). Catalysed by tartrate-resistant acid phosphatase type 5: LOC104890995 (104890995), 104891072; FMN hydrolase / 5-amino-6-(5-phospho-D-ribitylamino)uracil phosphatase: 104890216; riboflavin kinase / FMN hydrolase: 104900549, 104903544.
  FAD => FMN. FAD + H2O <=> AMP + FMN (R00160, EC 3.6.1.18, 3.6.1.9). Catalysed by ectonucleotide pyrophosphatase/phosphodiesterase family member 1/3: LOC104884386 (104884386); ADP-ribose/FAD diphosphatase: 104889186.
  Prenol => Dimethylallyl phosphate. Prenol + ATP <=> Dimethylallyl phosphate + ADP (R12897, EC 2.7.1.-). Catalysed by hydroxyethylthiazole kinase: 104883626.

## Modules complete in this genome
  Riboflavin biosynthesis, plants and bacteria, GTP => riboflavin/FMN/FAD (M00125)
